Organism: Bifidobacterium pseudolongum PV8-2. Proteins placed by automatic annotation (unreviewed entries).

Sub-pathway: UDP from UMP (UMPK route)
Step 1 of 1: UMP kinase (EC 2.7.4.22). Genes: pyrH (AH67_04210, A0A0A7I7H1)
  UMP + ATP = UDP + ADP [RHEA:24400]

Sub-pathway: CTP from UDP
Step 2 of 2: CTP synthase (glutamine hydrolyzing) (EC 6.3.4.2). Genes: pyrG (AH67_04945, A0A0A7I7W4)
  UTP + L-glutamine + ATP + H2O = CTP + L-glutamate + ADP + phosphate + 2 H(+) [RHEA:26426]
  UTP + NH4(+) + ATP = CTP + ADP + phosphate + 2 H(+) [RHEA:16597]
  L-glutamine + H2O = L-glutamate + NH4(+) [RHEA:15889]

Pathway: CTP biosynthesis via de novo pathway (pyrimidine metabolism) in Bifidobacterium pseudolongum PV8-2.
